Ribosome 50S subunit in Methylocystis SC2

Genome GCF_000304315.1 (Alphaproteobacteria); 33 of 33 orthologous groups present.

- RplA, Ribosomal protein L1 (COG0081): BN69_RS09945 (WP_014891469.1, 234 aa)
- RplB, Ribosomal protein L2 (COG0090): BN69_RS06440 (WP_014890760.1, 279 aa)
- RplC, Ribosomal protein L3 (COG0087): BN69_RS06455 (WP_041927187.1, 245 aa)
- RplD, Ribosomal protein L4 (COG0088): BN69_RS06450 (WP_014890762.1, 206 aa)
- RplE, Ribosomal protein L5 (COG0094): BN69_RS06395 (WP_014890751.1, 237 aa)
- RplF, Ribosomal protein L6P/L9E (COG0097): BN69_RS06380 (WP_014890748.1, 177 aa)
- RplI, Ribosomal protein L9 (COG0359): BN69_RS01810 (WP_014889831.1, 187 aa)
- RplJ, Ribosomal protein L10 (COG0244): BN69_RS14435 (WP_014892374.1, 171 aa)
- RplK, Ribosomal protein L11 (COG0080): BN69_RS09940 (WP_014891468.1, 148 aa)
- RplL, Ribosomal protein L7/L12 (COG0222): BN69_RS14430 (WP_014892373.1, 125 aa)
- RplM, Ribosomal protein L13 (COG0102): BN69_RS04725 (WP_014890418.1, 156 aa)
- RplN, Ribosomal protein L14 (COG0093): BN69_RS06405 (WP_014890753.1, 122 aa)
- RplO, Ribosomal protein L15 (COG0200): BN69_RS06360 (WP_014890744.1, 158 aa)
- RplP, Ribosomal protein L16/L10AE (COG0197): BN69_RS06420 (WP_014890756.1, 137 aa)
- RplQ, Ribosomal protein L17 (COG0203): BN69_RS06330 (WP_014890738.1, 137 aa)
- RplR, Ribosomal protein L18 (COG0256): BN69_RS06375 (WP_014890747.1, 120 aa)
- RplS, Ribosomal protein L19 (COG0335): BN69_RS00240 (WP_014889526.1, 128 aa)
- RplT, Ribosomal protein L20 (COG0292): BN69_RS04875 (WP_014890448.1, 121 aa)
- RplU, Ribosomal protein L21 (COG0261): BN69_RS04795 (WP_041927156.1, 102 aa)
- RplV, Ribosomal protein L22 (COG0091): BN69_RS06430 (WP_014890758.1, 128 aa)
- RplW, Ribosomal protein L23 (COG0089): BN69_RS06445 (WP_014890761.1, 98 aa)
- RplX, Ribosomal protein L24 (COG0198): BN69_RS06400 (WP_014890752.1, 105 aa)
- RplY, Ribosomal protein L25 (general stress protein Ctc) (COG1825): BN69_RS05835 (WP_041927180.1, 211 aa)
- RpmA, Ribosomal protein L27 (COG0211): BN69_RS04800 (WP_014890433.1, 89 aa)
- RpmB, Ribosomal protein L28 (COG0227): BN69_RS05330 (WP_014890538.1, 97 aa)
- RpmC, Ribosomal protein L29 (COG0255): BN69_RS06415 (WP_014890755.1, 70 aa)
- RpmD, Ribosomal protein L30/L7E (COG1841): BN69_RS06365 (WP_014890745.1, 69 aa)
- RpmE, Ribosomal protein L31 (COG0254): BN69_RS17795 (WP_014893044.1, 76 aa)
- RpmF, Ribosomal protein L32 (COG0333): BN69_RS08900 (WP_014891260.1, 62 aa)
- RpmG, Ribosomal protein L33 (COG0267): BN69_RS15725 (WP_014892635.1, 55 aa)
- RpmH, Ribosomal protein L34 (COG0230): BN69_RS18890 (WP_083858773.1, 44 aa)
- RpmI, Ribosomal protein L35 (COG0291): BN69_RS04880 (WP_014890449.1, 66 aa)
- RpmJ, Ribosomal protein L36 (COG0257): BN69_RS14835 (WP_014892454.1, 41 aa)
